L-arginine biosynthesis in Pichia inconspicua

Class: Amino-acid biosynthesis. Proteins placed by automatic annotation (unreviewed entries).

Sub-pathway: L-arginine from L-ornithine and carbamoyl phosphate
Step 3 of 3: argininosuccinate lyase (EC 4.3.2.1). Genes: CANINC_000977 (A0A4T0X4T3)
  2-(N(omega)-L-arginino)succinate = fumarate + L-arginine [RHEA:24020]

Sub-pathway: N(2)-acetyl-L-ornithine from L-glutamate
Step 1 of 4: amino-acid N-acetyltransferase (EC 2.3.1.1). Genes: CANINC_003973 (A0A4V4NFA9)
  L-glutamate + acetyl-CoA = N-acetyl-L-glutamate + CoA + H(+) [RHEA:24292]
Step 1 of 4: amino-acid N-acetyltransferase (EC 2.3.1.1); glutamate N-acetyltransferase (EC 2.3.1.35). Genes: CANINC_004358 (A0A4V4NF90)
  L-glutamate + acetyl-CoA = N-acetyl-L-glutamate + CoA + H(+) [RHEA:24292]
  N(2)-acetyl-L-ornithine + L-glutamate = N-acetyl-L-glutamate + L-ornithine [RHEA:15349]

Not placed at a step:
Other members. Genes: CANINC_001520 (A0A4T0X3E9), CANINC_001271 (A0A4T0X3Z5), CANINC_000606 (A0A4V4NG58)
